# Campylobacter jejuni YQ2210

Carbohydrate-active enzymes of this genome, by CAZy family (locus or protein name [GenBank protein]).
Taxonomy ID: 197
Lineage: cellular organisms; Bacteria; Pseudomonadati; Campylobacterota; Epsilonproteobacteria; Campylobacterales; Campylobacteraceae; Campylobacter
Glycoside Hydrolases (GH) in 3 proteins; GlycosylTransferases (GT) in 22 proteins; Carbohydrate Esterases (CE) in 1 proteins; Carbohydrate-Binding Modules (CBM) in 2 proteins

GH23 (1): BLD41_04455 [APB42145.1]
GH23+CBM50 (1): BLD41_03560 [APB41058.1]
GHnc (1): BLD41_08285 [APB41919.1]
GT2 (3): BLD41_06360 [APB41563.1]; BLD41_06405 [APB41568.1]; BLD41_06320 [APB41555.1]
GT2+CBM47 (1): BLD41_07845 [APB41835.1]
GT2+GT2 (1): BLD41_06355 [APB41562.1]
GT4 (3): BLD41_06315 [APB41554.1]; BLD41_06305 [APB41552.1]; BLD41_06325 [APB41556.1]
GT9 (2): BLD41_06345 [APB41560.1]; BLD41_06410 [APB41569.1]
GT19 (1): BLD41_01455 [APB40676.1]
GT28 (1): BLD41_05885 [APB41471.1]
GT30 (1): BLD41_03845 [APB41107.1]
GT32 (1): BLD41_06365 [APB41564.1]
GT42 (1): BLD41_06380 [APB41565.1]
GT51 (1): BLD41_02900 [APB40935.1]
GT66 (1): BLD41_06310 [APB41553.1]
GT107+GT107 (1): BLD41_07705 [APB41811.1]
GT119 (2): BLD41_07070 [APB41696.1]; BLD41_05880 [APB41470.1]
GTnc (2): BLD41_07860 [APB41837.1]; BLD41_07210 [APB41721.1]
CE11 (1): BLD41_00765 [APB40550.1]